MapMan bin: Protein translocation > peroxisome > importomer translocation system > receptor polyubiquitination system > component Pex10
Species: Calamus simplicifolius
Database: MapMan bin assignment (PLAZA 5.0)
Identifier: 23.4.1.4.2
Parent bin: Protein translocation > peroxisome > importomer translocation system > receptor polyubiquitination system

Genes assigned to this bin (1):
- CALSI_Maker00019250
